Pathway: Photosynthesis - Glycine soja (wild soybean)
KEGG pathway gsj00195
Organism: Glycine soja (wild soybean) (Eukaryotes > Plants > Eudicots > Pea family)
The steps and any description are KEGG's general ones. This genome's genes are matched to them by orthology.
Class: Metabolism > Energy metabolism

Photosynthesis in green plants and specialized bacteria is the process of utilizing light energy to synthesize organic compounds from carbon dioxide and water. It consists of the light dependent part (light reaction) and the light independent part (dark reaction, carbon fixation). The light reaction takes place in thylakoid, a membrane-bound compartment inside chloroplasts and cyanobacteria. The light energy is used by photosystems I and II to generate proton motive force and reducing power (NADPH or NADH). The proton motive force is used by ATP synthase to generate ATP, essentially in the same way as the mitochondrial respiratory chain. The supplies of ATP and NAD(P)H are then used to fix carbon dioxide.

## Reactions
Plastoquinol + Oxidized plastocyanin => Plastoquinone + Reduced plastocyanin. Plastoquinol + 2 Oxidized plastocyanin + 2 H+ <=> Plastoquinone + 2 Reduced plastocyanin + 4 H+ (R03817, EC 7.1.1.6). Catalysed by cytochrome b6-f complex iron-sulfur subunit: 114377041, 114379626.
Plastoquinone + H2O => Plastoquinol + Oxygen. 2 H2O + 2 Plastoquinone + 4 hn <=> Oxygen + 2 Plastoquinol (R09503, EC 1.10.3.9). Catalysed by photosystem II P680 reaction center D1 protein: 114384101, psbA (17675599); photosystem II P680 reaction center D2 protein: psbD (17675626).
Reduced plastocyanin + Oxidized ferredoxin => Oxidized plastocyanin + Reduced ferredoxin. Reduced plastocyanin + Oxidized ferredoxin + hn <=> Oxidized plastocyanin + Reduced ferredoxin (R09542, EC 1.97.1.12). Catalysed by photosystem I P700 chlorophyll a apoprotein A1: psaA (17675617); photosystem I P700 chlorophyll a apoprotein A2: psaB (17675618); photosystem I iron-sulfur center: psaC (17675699).

## Other genes on the map
atpI (17675638): F-type H+-transporting ATPase subunit a [K02108]
atpF (17675640): ATP synthase CF0 subunit I [K02109]
atpH (17675639): F-type H+-transporting ATPase subunit c [K02110]
atpA (17675641): ATP synthase CF1 alpha subunit [K02111; EC 7.1.2.2, 7.2.2.1]
atpB (17675603): ATP synthase CF1 beta subunit [K02112; EC 7.1.2.2, 7.2.2.1]
114393836: ATP synthase delta chain, chloroplastic-like [K02113]
atpE (17675604): F-type H+-transporting ATPase subunit epsilon [K02114]
114423419: ATP synthase gamma chain, chloroplastic-like [K02115]
petA (17675651): apocytochrome f [K02634]
petB (17675669): cytochrome b6 [K02635]
petD (17675670): cytochrome b6-f complex subunit 4 [K02637]
petG (17675657): cytochrome b6-f complex subunit 5 [K02640]
114367859: ferredoxin--NADP reductase, root isozyme, chloroplastic-like isoform X1 [K02641; EC 1.18.1.2]
114377400: ferredoxin--NADP reductase, leaf isozyme, chloroplastic-like [K02641; EC 1.18.1.2]
114381487: ferredoxin--NADP reductase, leaf isozyme, chloroplastic [K02641; EC 1.18.1.2]
114387788: ferredoxin--NADP reductase, root isozyme, chloroplastic isoform X1 [K02641; EC 1.18.1.2]
114390676: ferredoxin--NADP reductase, leaf isozyme, chloroplastic-like [K02641; EC 1.18.1.2]
114411821: photosystem I subunit III [K02694]
psaI (17675649): photosystem I subunit VIII [K02696]
psaJ (17675660): photosystem I subunit IX [K02697]
psbB (17675665): photosystem II CP47 chlorophyll apoprotein [K02704]
psbC (17675625): photosystem II CP43 chlorophyll apoprotein [K02705]
psbE (17675655): photosystem II cytochrome b559 subunit alpha [K02707]
psbF (17675654): photosystem II cytochrome b559 subunit beta [K02708]
psbH (17675668): photosystem II PsbH protein [K02709]
psbI (17675644): photosystem II PsbI protein [K02710]
psbJ (17675652): photosystem II PsbJ protein [K02711]
psbK (17675645): photosystem II PsbK protein [K02712]
psbL (17675653): photosystem II PsbL protein [K02713]
psbM (17675631): photosystem II PsbM protein [K02714]
psbT (17675666): photosystem II PsbT protein [K02718]
psbZ (17675623): photosystem II PsbZ protein [K02724]
petN (17675632): cytochrome b6-f complex subunit 8 [K03689]

## Modules complete in this genome
F-type ATPase, prokaryotes and chloroplasts (M00157)
Photosystem II (M00161)
